Cadherin signaling - Podarcis raffonei (Aeolian wall lizard)
KEGG pathway praf04519
Organism: Podarcis raffonei (Aeolian wall lizard) (Eukaryotes > Animals > Reptiles > Squamata)
Genes are placed on KEGG's reference pathway by orthology. The organism may not use every step.

## Interactions and regulation (reference wiring, genes placed by orthology)
- Key: -> activation, -| inhibition, => induced expression, =| repressed expression, --- binding, -+- dissociation, ..> indirect effect, -/- lost interaction, ... state change.
- the complex of WASF1 + ABI2 + BRK1/128418885 [C3ORF10] + NCKAP1L/NCKAP1 + CYFIP2/CYFIP1 -> ARPC5L group (ARPC5L, ARPC5, ARPC3, ARPC1A, ARPC1B, ACTR3, ACTR3B, ACTR2, ARPC2, 128404912 [ARPC1A_B], 128404293 [ACTR2])
- ARPC5L group -> ACTB group (ACTB, ACTG1, 128420837 [ACTB_G1], 128420867 [ACTB_G1])
- WNT16 group (WNT16, WNT4, WNT1, WNT2B, WNT3, WNT3A, WNT5A, WNT5B, WNT6, WNT7A, WNT7B, WNT10B, WNT10A, WNT11, WNT9B, WNT9A, 128404972 [WNT4], 128406645 [WNT11]) -> the complex of LRP6/LRP5 + FZD9 group (FZD9, FZD10, FZD2, FZD5, FZD8, FZD3, FZD7, FZD1, FZD4, FZD6)
- the complex of LRP6/LRP5 + FZD9 group -> DVL2/DVL3/DVL1
- DVL2/DVL3/DVL1 -| the complex of GSK3B + AXIN1/AXIN2 + APC2/APC
- CDH2 group (CDH2, CDH4, CDH5, CDH6, CDH7, CDH9, CDH10, CDH11, CDH12, CDH13, CDH17, CDH18, CDH20, CDH26, CDH23, CDH24, CDH22, CDH1, 128419333 [CDH3], 128419203 [CDH8], 128419385 [CDH15], 128417650 [CDH19]) -+- CTNND1/CTNND2; CTNNB1
- CTNND1/CTNND2 -> VAV1/VAV2/VAV3
- CTNND1/CTNND2 -| RHOA/128405296 [RHOA]
- VAV1/VAV2/VAV3 -> CDC42; RAC1/RAC2/RAC3
- RHOA/128405296 [RHOA] -> ROCK1/ROCK2
- ROCK1/ROCK2 -> CHUK/IKBKB/IKBKG (indirect effect)
- CHUK/IKBKB/IKBKG phosphorylates NFKBIA
- NFKBIA -+- the complex of NFKB1 + RELA
- CTNNB1 -> CTNNB1 (indirect effect)
- CTNNB1 -+- CTNNA1/CTNNA3/CTNNA2
- CTNNB1 -> the complex of LEF1 group (LEF1, TCF7, TCF7L2, TCF7L1) + CREBBP/EP300
- CTNNA1/CTNNA3/CTNNA2 -| CHUK/IKBKB/IKBKG
- GSK3B -| CTNNB1 (phosphorylation)
- the complex of 128418039 [PCDHA]/128418042 [PCDHA] + 128418022 [PCDHB] group (128418022 [PCDHB], 128418024 [PCDHB], 128418025 [PCDHB], 128418026 [PCDHB], 128418029 [PCDHB], 128418035 [PCDHB], 128418036 [PCDHB]) + 128418020 [PCDHGA] group (128418020 [PCDHGA], 128418037 [PCDHGA], 128416876 [PCDHGB], 128418027 [PCDHGB], 128418028 [PCDHGB], 128418031 [PCDHGB], 128418032 [PCDHGB]) -| PTK2B; PTK2
- PTK2B -| RAC1/RAC2/RAC3
- PTK2B -| GSK3B (phosphorylation)
- RAC1/RAC2/RAC3 -> WASF1
- 128418020 [PCDHGA] group -| CTNNB1
- AXIN1/AXIN2 -> the complex of GSK3B + APC2/APC + CSNK1A1
- PPP1R1B -| PPP1CB/PPP1CA/PPP1CC
- CDH2 group --- CTNNB1; JUP; CTNND1/CTNND2
- CDH2 group -> EGFR/ERBB2; FGFR1; MET; FLT4/KDR; IGF1R; PDGFRA/PDGFRB
- CTNND1/CTNND2 -> ARHGAP35
- ARHGAP35 -| RHOA/128405296 [RHOA]
- JUP --- CTNNA1/CTNNA3/CTNNA2
- CTNNA1/CTNNA3/CTNNA2 --- WTIP/LIMD1; ACTB group; FMN1 group (FMN1, AFDN, LIMA1, TJP1, VCL, ACTN1, ACTN4)
- CTNNA1/CTNNA3/CTNNA2 -> the complex of WWC1 + NF2/128403118 [NF2]
- WTIP/LIMD1 -> the complex of TEAD2/TEAD1/TEAD3 + YAP1/WWTR1 (indirect effect)
- WTIP/LIMD1 -| the complex of LATS1/LATS2 + MOB1B
- the complex of LATS1/LATS2 + MOB1B -| the complex of TEAD2/TEAD1/TEAD3 + YAP1/WWTR1 (phosphorylation)
- FMN1 group --- ACTB group
- CTNNB1 --- CTNNA1/CTNNA3/CTNNA2
- WWC1 -> the complex of LATS1/LATS2 + MOB1B
- NF2/128403118 [NF2] -> the complex of SAV1 + STK3
- the complex of SAV1 + STK3 -> LATS1/LATS2 (phosphorylation)
- PCDH11X group (PCDH11X, PCDH9, PCDH20, PCDH1, PCDH7) -| PPP1CB/PPP1CA/PPP1CC; CTNNB1
- PCDH19 group (PCDH19, PCDH17, PCDH12, PCDH8, PCDH18, PCDH10, 128418043 [PCDH12_17_18]) -> the complex of GSK3B + APC2/APC + CSNK1A1 (indirect effect)
- PCDH19 group -> TAOK2/TAOK1/TAOK3
- PCDH19 group --- CDH2/CDH11
- TAOK2/TAOK1/TAOK3 -> MAP2K3 (phosphorylation)
- MAP2K3 -> MAPK14 group (MAPK14, MAPK13, 128422645 [P38], 128422646 [P38]) (phosphorylation)
- MAPK14 group -> the complex of CDH2 + PCDH19 group + TAOK2/TAOK1/TAOK3
- EGFR/ERBB2 -> RRAS group (RRAS, RRAS2, MRAS, HRAS, KRAS, NRAS, 128399368 [KRAS]) (indirect effect)
- RRAS group -> RAF1
- RAF1 -> MAP2K1/MAP2K2 (phosphorylation)
- MAP2K1/MAP2K2 -> MAPK3/MAPK1 (phosphorylation)
- PCDH19 group --- CDH2; the complex of WASF1 + ABI2 + BRK1/128418885 [C3ORF10] + NCKAP1L/NCKAP1 + CYFIP2/CYFIP1
- the complex of WASF1 + ABI2 + BRK1/128418885 [C3ORF10] + NCKAP1L/NCKAP1 + CYFIP2/CYFIP1 -> ARPC5L group
- ACTB group -> CDH2; GABRR1 group (GABRR1, GABRR3, GABRA3, GABRA6, GABRA1, GABRA5, GABRA4, GABRA2, GABRB2, GABRB3, GABRB1, GABRD, GABRG2, GABRG3, GABRG1, GABRP, 128410341 [GABRR], 128406831 [GABRE], 128414087 [GABRP], 128406070 [GABRQ]) (indirect effect)
- PCDH19 group --- GABRR1 group
- ERBIN -| SHOC2
- SHOC2 -> RRAS group
- PKP1 -| the complex of YWHAQ group (YWHAQ, YWHAB, YWHAZ, YWHAE, YWHAG, YWHAH, 128407399 [YWHAG_H]) + YAP1/WWTR1
- PKP2 -> YAP1/WWTR1 (indirect effect)
- PCDH15 --- CDH23
- CDH23 --- USH1C/USH1G
- USH1C/USH1G --- MYO1D group (MYO1D, MYO1B, MYO1H, MYO1E, MYO1C, MYO1F, MYO7A, 128404367 [MYO1], 128406098 [MYO1], 128423850 [MYO1])
- CDH23 --- PCDH15
- PCDH15 --- the complex of LHFPL4 group (LHFPL4, LHFPL6, LHFPL5, LHFPL3, LHFPL2, 128404963 [LHFPL]) + TMIE + TMC4 group (TMC4, TMC7, TMC3, TMC5, TMC8, TMC6, TMC1, TMC2) + CIB2
- WNT16 group -> the complex of LRP6/LRP5 + FZD9 group
- the complex of LRP6/LRP5 + FZD9 group -> CTNNB1 (indirect effect)
- CTNNB1 -> the complex of LEF1 group + CREBBP/EP300
- the complex of 128417525 [DSG4]/128417524 [DSG2] + 128417526 [DSC2] --- the complex of PKP3/PKP1/PKP2 + DSP + JUP
- the complex of 128417525 [DSG4]/128417524 [DSG2] + 128417526 [DSC2] -> GJA1; SCN3B group (SCN3B, SCN1B, SCN2B, SCN4B, 128424082 [SCN5A]) (indirect effect)
- the complex of PKP3/PKP1/PKP2 + DSP + JUP --- KRT18 group (KRT18, KRT8, DES, VIM, 128399500 [KRT1], 128399503 [KRT1], 128399504 [KRT1], 128399505 [KRT1], 128399563 [KRT1], 128399675 [KRT1], 128399897 [KRT1], 128399898 [KRT1], 128399973 [KRT1], 128399985 [KRT1], 128400023 [KRT1], 128400070 [KRT1], 128400071 [KRT1], 128400075 [KRT1], 128401011 [KRT1], 128401012 [KRT1], 128420649 [KRT1], 128405453 [KRT2], 128405455 [KRT2], 128405462 [KRT2], 128405471 [KRT2], 128405476 [KRT2], 128405484 [KRT2], 128405500 [KRT2], 128405510 [KRT2], 128405522 [KRT2], 128405525 [KRT2], 128405533 [KRT2], 128405539 [KRT2], 128409637 [KRT2], 128409638 [KRT2], 128409639 [KRT2], 128409640 [KRT2], 128409641 [KRT2], 128409644 [KRT2], 128409645 [KRT2], 128420636 [KRT2])
- JUP -| CTNNB1
- DCHS1/DCHS2 --- FAT4
- FAT4 --- AMOTL1/AMOTL2; the complex of MPDZ + PALS1; ATN1/RERE
- CELSR3/CELSR2/CELSR1 --- the complex of CELSR3/CELSR2/CELSR1 + VANGL2/VANGL1
- FAT2/FAT3/FAT1 --- ATN1/RERE; ABI2 group (ABI2, NCKAP1L, NCKAP1, CYFIP2, CYFIP1, BRK1, WASF1, 128418885 [C3ORF10]); EVL/ENAH/VASP
- VANGL2/VANGL1 -> PRICKLE3/PRICKLE2/PRICKLE1
- WNT5A group (WNT5A, WNT5B, WNT11, 128406645 [WNT11]) -> the complex of CELSR3/CELSR2/CELSR1 + FZD9 group
- the complex of CELSR3/CELSR2/CELSR1 + FZD9 group -> the complex of DVL2/DVL3/DVL1 + ANKRD6
- the complex of DVL2/DVL3/DVL1 + ANKRD6 -> DAAM2/DAAM1
- the complex of DVL2/DVL3/DVL1 + ANKRD6 -> RAC1/RAC2/RAC3 (indirect effect)
- DAAM2/DAAM1 -+- RHOA/128405296 [RHOA]
- RHOA/128405296 [RHOA] -> MAPK9/MAPK8/MAPK10 (indirect effect)
- RAC1/RAC2/RAC3 -> MAPK9/MAPK8/MAPK10 (indirect effect)

## Genes
- WNT2B (128416180): wingless-type MMTV integration site family, member 2 [K00182]
- WNT3 (128400954): wingless-type MMTV integration site family, member 3 [K00312]
- WNT3A (128424091): wingless-type MMTV integration site family, member 3 [K00312]
- 128404972: wingless-type MMTV integration site family, member 4 [K00408]
- WNT4 (128419650): wingless-type MMTV integration site family, member 4 [K00408]
- WNT5A (128408314): wingless-type MMTV integration site family, member 5 [K00444]
- WNT5B (128422472): wingless-type MMTV integration site family, member 5 [K00444]
- WNT6 (128420168): wingless-type MMTV integration site family, member 6 [K00445]
- WNT7A (128408285): wingless-type MMTV integration site family, member 7 [K00572]
- WNT7B (128413525): wingless-type MMTV integration site family, member 7 [K00572]
- WNT9B (128400951): wingless-type MMTV integration site family, member 9 [K01064]
- WNT9A (128424090): wingless-type MMTV integration site family, member 9 [K01064]
- WNT10B (128405092): wingless-type MMTV integration site family, member 10 [K01357]
- WNT10A (128420185): wingless-type MMTV integration site family, member 10 [K01357]
- 128406645: wingless-type MMTV integration site family, member 11 [K01384]
- WNT11 (128412486): wingless-type MMTV integration site family, member 11 [K01384]
- WNT16 (128422367): wingless-type MMTV integration site family, member 16 [K01558]
- APC2 (128405763): adenomatosis polyposis coli protein [K02085]
- APC (128423468): adenomatosis polyposis coli protein [K02085]
- CTNNB1 (128398522): catenin beta 1 [K02105]
- AXIN1 (128401420): axin 1 [K02157]
- FZD2 (128400819): frizzled-2 [K02235]
- FZD3 (128411463): frizzled-3 isoform X1 [K02329]
- DVL2 (128400153): segment polarity protein dishevelled [K02353]
- DVL3 (128414850): segment polarity protein dishevelled [K02353]
- DVL1 (128419726): segment polarity protein dishevelled [K02353]
- FZD4 (128412522): frizzled-4 [K02354]
- FZD5 (128400693): frizzled-5 [K02375]
- FZD8 (128424168): frizzled-8 [K02375]
- FZD6 (128417169): frizzled-6 [K02376]
- FZD7 (128400255): frizzled-7 [K02432]
- FZD1 (128424262): frizzled-1 [K02432]
- NFKB1 (128421312): nuclear factor NF-kappa-B p105 subunit [K02580]
- TCF7 (128407866): transcription factor 7 [K02620]
- HRAS (128417124): GTPase HRas [K02833]
- FZD9 (128402603): frizzled-9 [K02842]
- FZD10 (128403783): frizzled-10 [K02842]
- LRP6 (128413502): low density lipoprotein receptor-related protein 5/6 [K03068]
- LRP5 (128417162): low density lipoprotein receptor-related protein 5/6 [K03068]
- GSK3B (128404689): glycogen synthase kinase-3 beta isoform X1 [K03083; EC 2.7.11.26]
- WNT1 (128405084): wingless-type MMTV integration site family, member 1 [K03209]
- EGFR (128424163): epidermal growth factor receptor isoform X1 [K04361; EC 2.7.10.1]
- FGFR1 (128403030): fibroblast growth factor receptor 1 isoform X1 [K04362; EC 2.7.10.1]
- PDGFRA (128421512): platelet-derived growth factor receptor alpha isoform X1 [K04363; EC 2.7.10.1]
- RAF1 (128408254): RAF proto-oncogene serine/threonine-protein kinase isoform X1 [K04366; EC 2.7.11.1]
- MAP2K1 (128401265): dual specificity mitogen-activated protein kinase kinase 1 [K04368; EC 2.7.12.2]
- MAP2K2 (128405737): dual specificity mitogen-activated protein kinase kinase 2 [K04369; EC 2.7.12.2]
- MAPK3 (128400888): mitogen-activated protein kinase 3 [K04371; EC 2.7.11.24]
- MAPK1 (128404029): mitogen-activated protein kinase 1 [K04371; EC 2.7.11.24]
- AXIN2 (128407249): axin 2 [K04385]
- RAC1 (128401303): ras-related C3 botulinum toxin substrate 1 isoform X1 [K04392]
- CDC42 (128419651): cell division control protein 42 homolog isoform X1 [K04393]
- STK3 (128417200): serine\/threonine-protein kinase 3 isoform X1 [K04412]
- TAOK2 (128400850): serine\/threonine-protein kinase TAO2 isoform X1 [K04429; EC 2.7.11.1]
- TAOK1 (128402550): serine\/threonine-protein kinase TAO1 isoform X1 [K04429; EC 2.7.11.1]
- TAOK3 (128404323): serine\/threonine-protein kinase TAO3 isoform X1 [K04429; EC 2.7.11.1]
- MAP2K3 (128401910): dual specificity mitogen-activated protein kinase kinase 3 isoform X1 [K04432; EC 2.7.12.2]
- MAPK9 (128407924): mitogen-activated protein kinase 9 isoform X1 [K04440; EC 2.7.11.24]
- MAPK8 (128413656): mitogen-activated protein kinase 8 isoform X1 [K04440; EC 2.7.11.24]
- MAPK10 (128421408): mitogen-activated protein kinase 10 isoform X1 [K04440; EC 2.7.11.24]
- MAPK14 (128415984): mitogen-activated protein kinase 14 isoform X1 [K04441; EC 2.7.11.24]
- MAPK13 (128415988): mitogen-activated protein kinase 13 [K04441; EC 2.7.11.24]
- 128422645: mitogen-activated protein kinase 11-like [K04441; EC 2.7.11.24]
- 128422646: mitogen-activated protein kinase 12-like isoform X1 [K04441; EC 2.7.11.24]
- CHUK (128413638): inhibitor of nuclear factor kappa-B kinase subunit alpha [K04467; EC 2.7.11.10]
- TCF7L1 (128402557): transcription factor 7-like 1 [K04490]
- TCF7L2 (128414229): transcription factor 7-like 2 [K04491]
- LEF1 (128421275): lymphoid enhancer-binding factor 1 [K04492]
- CREBBP (128402022): E1A/CREB-binding protein [K04498; EC 2.3.1.48]
- EP300 (128422574): E1A/CREB-binding protein [K04498; EC 2.3.1.48]
- PSEN1 (128411814): presenilin-1 isoform X1 [K04505; EC 3.4.23.-]
- VANGL2 (128403956): vang-like [K04510]
- VANGL1 (128404698): vang-like [K04510]
- PRICKLE3 (128405424): prickle [K04511]
- PRICKLE2 (128408496): prickle [K04511]
- PRICKLE1 (128422353): prickle [K04511]
- DAAM2 (128411012): disheveled-associated activator of morphogenesis 2 isoform X1 [K04512]
- DAAM1 (128418078): disheveled-associated activator of morphogenesis 1 isoform X1 [K04512]
- 128405296: transforming protein RhoA-like isoform X1 [K04513]
- RHOA (128408127): transforming protein RhoA [K04513]
- ROCK1 (128417568): rho-associated protein kinase 1 isoform X1 [K04514; EC 2.7.11.39]
- PSEN2 (128411053): presenilin-2 isoform X1 [K04522; EC 3.4.23.-]
- CELSR1 (128422285): cadherin EGF LAG seven-pass G-type receptor 1 isoform X1 [K04600]
- CELSR2 (128415959): cadherin EGF LAG seven-pass G-type receptor 2 isoform X1 [K04601]
- CELSR3 (128408343): cadherin EGF LAG seven-pass G-type receptor 3 isoform X1 [K04602]
- NFKBIA (128409816): NF-kappa-B inhibitor alpha [K04734]
- RELA (128404292): transcription factor p65 [K04735]
- 128424082: voltage-gated sodium channel type V alpha [K04838]
- SCN1B (128418555): voltage-gated sodium channel type I beta [K04845]
- SCN2B (128402693): voltage-gated sodium channel type II beta [K04846]
- SCN3B (128402936): voltage-gated sodium channel type III beta [K04847]
- SCN4B (128402754): voltage-gated sodium channel type IV beta [K04848]
- ERBB2 (128400677): receptor tyrosine-protein kinase erbB-2 isoform X1 [K05083; EC 2.7.10.1]
- IGF1R (128401604): insulin-like growth factor 1 receptor isoform X1 [K05087; EC 2.7.10.1]
- PDGFRB (128407955): platelet-derived growth factor receptor beta [K05089; EC 2.7.10.1]
- FLT4 (128407931): vascular endothelial growth factor receptor 3 isoform X1 [K05097; EC 2.7.10.1]
- KDR (128420651): vascular endothelial growth factor receptor 2 [K05098; EC 2.7.10.1]
- MET (128422199): hepatocyte growth factor receptor [K05099; EC 2.7.10.1]
- RYK (128414492): tyrosine-protein kinase RYK isoform X1 [K05128; EC 2.7.10.1]
- GABRA3 (128406832): gamma-aminobutyric acid receptor subunit alpha [K05175]
- GABRA6 (128407728): gamma-aminobutyric acid receptor subunit alpha [K05175]
- GABRA1 (128407729): gamma-aminobutyric acid receptor subunit alpha [K05175]
- GABRA5 (128411744): gamma-aminobutyric acid receptor subunit alpha [K05175]
- GABRA4 (128420739): gamma-aminobutyric acid receptor subunit alpha [K05175]
- GABRA2 (128420794): gamma-aminobutyric acid receptor subunit alpha [K05175]
- GABRB2 (128407727): gamma-aminobutyric acid receptor subunit beta [K05181]
- GABRB3 (128411743): gamma-aminobutyric acid receptor subunit beta [K05181]
- GABRB1 (128421184): gamma-aminobutyric acid receptor subunit beta [K05181]
- GABRD (128419697): gamma-aminobutyric acid receptor subunit delta [K05184]
- 128406831: gamma-aminobutyric acid receptor subunit epsilon [K05185]
- GABRG2 (128407731): gamma-aminobutyric acid receptor subunit gamma [K05186]
- GABRG3 (128411741): gamma-aminobutyric acid receptor subunit gamma [K05186]
- GABRG1 (128421104): gamma-aminobutyric acid receptor subunit gamma [K05186]
- GABRP (128410034): gamma-aminobutyric acid receptor subunit pi [K05189]
- 128414087: gamma-aminobutyric acid receptor subunit pi [K05189]
- 128410341: gamma-aminobutyric acid receptor subunit rho [K05190]
- GABRR1 (128410345): gamma-aminobutyric acid receptor subunit rho [K05190]
- GABRR3 (128412875): gamma-aminobutyric acid receptor subunit rho [K05190]
- 128406070: gamma-aminobutyric acid receptor subunit beta-4-like [K05192]
- ATN1 (128405252): atrophin-1 (dentatorubral-pallidoluysian atrophy protein) [K05626]
- RERE (128419758): arginine-glutamic acid dipeptide repeats protein [K05628]
- CDH1 (128419331): cadherin-1 [K05689]
- CTNND1 (128418378): catenin (cadherin-associated protein), delta 1 [K05690]
- CTNNA1 (128409948): catenin alpha [K05691]
- CTNNA3 (128413888): catenin alpha [K05691]
- CTNNA2 (128420487): catenin alpha [K05691]
- ACTB (128402125): actin, cytoplasmic 1 [K05692]
- ACTG1 (128407298): actin, cytoplasmic 2 [K05692]
- 128420837: actin, cytoplasmic 3-like [K05692]
- 128420867: actin, clone 302-like [K05692]
- ACTN1 (128412231): alpha-actinin-1 isoform X1 [K05699]
- ACTN4 (128420246): alpha-actinin-4 isoform X1 [K05699]
- VCL (128413703): vinculin isoform X1 [K05700]
- TJP1 (128401905): tight junction protein 1 [K05701]
- AFDN (128410755): afadin [K05702]
- PTK2 (128417033): focal adhesion kinase 1 isoform X1 [K05725; EC 2.7.10.2]
- VAV1 (128404853): guanine nucleotide exchange factor VAV [K05730]
- VAV2 (128406661): guanine nucleotide exchange factor VAV [K05730]
- VAV3 (128415404): guanine nucleotide exchange factor VAV [K05730]
- ARHGAP35 (128420280): glucocorticoid receptor DNA-binding factor 1 [K05732]
- ENAH (128411068): enabled [K05746]
- CYFIP2 (128408011): cytoplasmic FMR1 interacting protein [K05749]
- CYFIP1 (128411727): cytoplasmic FMR1 interacting protein [K05749]
- NCKAP1L (128404402): NCK-associated protein 1 [K05750]
- NCKAP1 (128423787): NCK-associated protein 1 [K05750]
- ABI2 (128402176): abl interactor 2 [K05751]
- BRK1 (128408126): chromosome 3 open reading frame 10 [K05752]
- 128418885: chromosome 3 open reading frame 10 [K05752]
- WASF1 (128410432): WAS protein family, member 1 [K05753]
- ARPC5L (128406737): actin related protein 2/3 complex, subunit 5 [K05754]
- ARPC5 (128415190): actin related protein 2/3 complex, subunit 5 [K05754]
- ARPC3 (128403448): actin related protein 2/3 complex, subunit 3 [K05756]
- ARPC1A (128401506): actin related protein 2/3 complex, subunit 1A/1B [K05757]
- ARPC1B (128402116): actin related protein 2/3 complex, subunit 1A/1B [K05757]
- 128404912: actin related protein 2/3 complex, subunit 1A/1B [K05757]
- ARPC2 (128420658): actin related protein 2/3 complex, subunit 2 [K05758]
- PTK2B (128411461): protein-tyrosine kinase 2-beta isoform X1 [K05871; EC 2.7.10.2]
- PALS1 (128412623): MAGUK p55 subfamily member 5 [K06091]
- MPDZ (128405454): multiple PDZ domain protein [K06095]
- AMOTL1 (128412565): angiomotin like [K06104]
- AMOTL2 (128414490): angiomotin like [K06104]
- PSENEN (128418585): presenilin enhancer 2 [K06170]
- NCSTN (128403954): nicastrin [K06171]
- APH1A (128404100): gamma-secretase subunit APH-1 [K06172]
- 128423042: gamma-secretase subunit APH-1 [K06172]
- PPP1CB (128411028): serine/threonine-protein phosphatase PP1-beta catalytic subunit isoform X1 [K06269; EC 3.1.3.16]
- PPP1CA (128419286): serine/threonine-protein phosphatase PP1-alpha catalytic subunit [K06269; EC 3.1.3.16]
- PPP1CC (128419966): serine/threonine-protein phosphatase PP1-gamma catalytic subunit isoform X1 [K06269; EC 3.1.3.16]
- VASP (128418219): vasodilator-stimulated phosphoprotein isoform X1 [K06274]
- CDH5 (128419233): cadherin-5 isoform X1 [K06533]
- YWHAE (128403091): 14-3-3 protein epsilon [K06630]
- MOB1B (128421506): MOB kinase activator 1 [K06685]
- ADAM10 (128401348): disintegrin and metalloproteinase domain-containing protein 10 [K06704; EC 3.4.24.81]
- 128405612: disintegrin and metalloproteinase domain-containing protein 10-like [K06704; EC 3.4.24.81]
- CDH2 (128417532): cadherin-2 [K06736]
- 128419333: B-cadherin-like [K06796]
- CDH4 (128416529): cadherin-4 isoform X1 [K06797]
- CDH6 (128417868): cadherin-6 [K06798]
- CDH7 (128417648): cadherin-7 isoform X1 [K06799]
- 128419203: cadherin-8 isoform X1 [K06800]
- CDH9 (128417882): cadherin-9 [K06801]
- CDH10 (128417886): cadherin-10 isoform X1 [K06802]
- CDH11 (128419214): cadherin-11 [K06803]
- CDH12 (128417892): cadherin-12 [K06804]
- CDH18 (128417894): cadherin-18 isoform X1 [K06805]
- 128417650: cadherin-19-like [K06806]
- CDH20 (128417864): cadherin-20 [K06807]
- CDH13 (128419446): cadherin-13 [K06808]
- 128419385: cadherin-15-like isoform X1 [K06809]
- CDH17 (128417240): cadherin-17 [K06811]
- CDH22 (128416738): cadherin-22 [K06812]
- CDH23 (128413940): cadherin-23 isoform X1 [K06813]
- CDH24 (128399678): cadherin-24 isoform X1 [K06814]
- IKBKB (128420119): inhibitor of nuclear factor kappa-B kinase subunit beta isoform X1 [K07209; EC 2.7.11.10]
- IKBKG (128404911): NF-kappa-B essential modulator isoform X1 [K07210]
- GJA1 (128410492): gap junction alpha-1 protein [K07372]
- 128417524: desmoglein-2-like [K07597]
- 128417525: desmoglein-1-beta-like isoform X1 [K07599]
- 128417526: desmocollin-2-like isoform X1 [K07601]
- 128399500: keratin, type I cytoskeletal 10-like isoform X1 [K07604]
- 128399503: keratin, type I cytoskeletal 19-like [K07604]
- 128399504: keratin, type I cytoskeletal 19-like [K07604]
- 128399505: keratin, type I cytoskeletal 10-like [K07604]
- 128399563: keratin, type I cytoskeletal 12-like [K07604]
- 128399675: keratin, type I cytoskeletal 17-like [K07604]
- 128399897: keratin, type I cuticular Ha4-like [K07604]
- 128399898: keratin, type I cytoskeletal 23-like [K07604]
- 128399973: keratin, type I cytoskeletal 15-like [K07604]
- 128399985: keratin, type I cytoskeletal 19-like [K07604]
- 128400023: keratin, type I cytoskeletal 12-like [K07604]
- 128400070: keratin, type I cytoskeletal 19-like [K07604]
- 128400071: keratin, type I cytoskeletal 10-like [K07604]
- 128400075: keratin, type I cuticular Ha6-like [K07604]
- 128401011: keratin, type I cytoskeletal 14-like isoform X1 [K07604]
- 128401012: keratin, type I cytoskeletal 17-like [K07604]
- KRT18 (128404507): keratin, type I cytoskeletal 18 [K07604]
- 128420649: keratin, type I cytoskeletal 18-like isoform X1 [K07604]
- KRT8 (128404517): keratin, type II cytoskeletal 8 [K07605]
- 128405453: keratin, type II cytoskeletal 4-like [K07605]
- 128405455: keratin, type II cytoskeletal cochleal-like isoform X1 [K07605]
- 128405462: keratin, type II cytoskeletal 5-like [K07605]
- 128405471: keratin, type II cytoskeletal 6A-like isoform X1 [K07605]
- 128405476: keratin, type II cytoskeletal 5-like [K07605]
- 128405484: keratin, type II cytoskeletal 6A-like [K07605]
- 128405500: keratin, type II cytoskeletal 5-like [K07605]
- 128405510: keratin, type II cytoskeletal 4-like [K07605]
- 128405522: keratin, type II cytoskeletal 5-like [K07605]
- 128405525: keratin, type II cytoskeletal cochleal-like [K07605]
- 128405533: keratin, type II cytoskeletal cochleal-like [K07605]
- 128405539: keratin, type II cuticular Hb5-like [K07605]
- 128409637: keratin, type II cytoskeletal 7-like [K07605]
- 128409638: keratin, type II cytoskeletal 72-like [K07605]
- 128409639: keratin, type II cytoskeletal 8-like [K07605]
- 128409640: keratin, type II cytoskeletal cochleal-like [K07605]
- 128409641: keratin, type II cytoskeletal 4-like [K07605]
- 128409644: keratin, type II cytoskeletal cochleal-like [K07605]
- 128409645: keratin, type II cuticular Hb5-like [K07605]
- 128420636: keratin, type II cytoskeletal 8-like isoform X1 [K07605]
- VIM (128398416): vimentin [K07606]
- DES (128419852): desmin [K07610]
- 128399368: GTPase KRas [K07827]
- KRAS (128422664): GTPase KRas [K07827]
- NRAS (128416210): GTPase NRas [K07828]
- RRAS (128400359): ras-related protein R-Ras [K07830]
- RRAS2 (128415658): ras-related protein R-Ras2 isoform X1 [K07830]
- MRAS (128420893): Ras-related protein M-Ras [K07831]
- RAC2 (128422066): Ras-related C3 botulinum toxin substrate 2 [K07860]
- RAC3 (128407402): Ras-related C3 botulinum toxin substrate 3 [K07861]
- LATS1 (128410644): serine\/threonine-protein kinase LATS1 [K08791; EC 2.7.11.1]
- LATS2 (128412654): serine\/threonine-protein kinase LATS2 isoform X1 [K08791; EC 2.7.11.1]
- CSNK1A1 (128407773): casein kinase I isoform X1 [K08957; EC 2.7.11.1]
- TEAD2 (128399430): transcriptional enhancer factor [K09448]
- TEAD1 (128415007): transcriptional enhancer factor [K09448]
- TEAD3 (128415980): transcriptional enhancer factor [K09448]
- JUP (128399427): junction plakoglobin [K10056]
- MYO1D (128398637): unconventional myosin-Id isoform X1 [K10356]
- MYO1B (128399303): unconventional myosin-Ib isoform X1 [K10356]
- MYO1H (128400788): unconventional myosin-Ih isoform X1 [K10356]
- MYO1E (128401345): unconventional myosin-Ie [K10356]
- MYO1C (128403080): unconventional myosin-Ic isoform X1 [K10356]
- 128404367: unconventional myosin-Ie-like [K10356]
- MYO1F (128405705): unconventional myosin-If [K10356]
- 128406098: unconventional myosin-Ia-like [K10356]
- 128423850: unconventional myosin-Ig-like [K10356]
- MYO7A (128412476): unconventional myosin-VIIa isoform X1 [K10359]
- FMN1 (128410542): formin 1 [K10367]
- DSP (128417794): desmoplakin isoform X1 [K10381]
- PKP1 (128416228): plakophilin 1 [K10387]
- PKP2 (128422067): plakophilin 2 [K12642]
- ERBIN (128423194): erbb2-interacting protein [K12796]
- PPP1R1B (128399729): protein phosphatase 1 regulatory subunit 1B [K15494]
- YWHAQ (128410160): 14-3-3 protein theta [K16197]
- YWHAB (128416398): 14-3-3 protein beta/alpha [K16197]
- YWHAZ (128417183): 14-3-3 protein zeta/delta [K16197]
- YWHAG (128403155): 14-3-3 protein gamma [K16198]
- YWHAH (128403754): 14-3-3 protein eta [K16198]
- 128407399: 14-3-3 protein gamma-like [K16198]
- 128418039: protocadherin alpha-C2-like isoform X1 [K16493]
- 128418042: protocadherin alpha-5-like [K16493]
- 128418022: protocadherin beta-16-like [K16494]
- 128418024: protocadherin beta-16-like isoform X1 [K16494]
- 128418025: protocadherin beta-16-like [K16494]
- 128418026: protocadherin beta-16-like [K16494]
- 128418029: protocadherin beta-16-like [K16494]
- 128418035: protocadherin beta-16-like [K16494]
- 128418036: protocadherin beta-16-like [K16494]
- 128418020: protocadherin gamma-A12-like isoform X1 [K16495]
- 128418037: protocadherin gamma-A6-like [K16495]
- 128416876: protocadherin gamma-B2-like [K16496]
- 128418027: protocadherin gamma-B5-like [K16496]
- 128418028: protocadherin gamma-B1-like [K16496]
- 128418031: protocadherin gamma-B6-like [K16496]
- 128418032: protocadherin gamma-B1-like [K16496]
- PCDH11X (128407024): protocadherin-11 X-linked isoform X1 [K16498]
- PCDH9 (128411999): protocadherin-9 isoform X1 [K16498]
- PCDH20 (128412003): protocadherin-20 [K16498]
- PCDH1 (128418008): protocadherin-1 isoform X1 [K16498]
- PCDH7 (128421099): protocadherin-7 isoform X1 [K16498]
- PCDH19 (128407033): protocadherin-19 isoform X1 [K16499, K28837]
- PCDH17 (128412009): protocadherin-17 isoform X1 [K16499]
- PCDH12 (128418004): protocadherin-12 [K16499]
- 128418043: protocadherin-10-like [K16499]
- PCDH8 (128418097): protocadherin-8 [K16499]
- PCDH18 (128421097): protocadherin-18 [K16499]
- PCDH10 (128421115): protocadherin-10 isoform X1 [K16499]
- PCDH15 (128413987): protocadherin-15 isoform X1 [K16500]
- FAT2 (128407974): protocadherin Fat 2 [K16506]
- FAT3 (128412534): protocadherin Fat 3 isoform X1 [K16506]
- FAT1 (128420672): protocadherin Fat 1 isoform X1 [K16506]
- DCHS1 (128412414): protocadherin-16 [K16507]
- DCHS2 (128420963): protocadherin-23 [K16507]
- FAT4 (128421129): protocadherin Fat 4 [K16669]
- WTIP (128419050): LIM domain-containing protein [K16682]
- LIMD1 (128424051): LIM domain-containing protein [K16682]
- 128403118: merlin [K16684]
- NF2 (128404151): merlin [K16684]
- WWC1 (128407744): protein KIBRA [K16685]
- SAV1 (128413635): scaffold protein salvador [K16686]
- YAP1 (128412581): transcriptional coactivator YAP1 [K16687]
- WWTR1 (128414649): WW domain-containing transcription regulator protein 1 [K16820]
- 128404293: actin-related protein 2-like [K17260]
- ACTR2 (128409907): actin-related protein 2 isoform X1 [K17260]
- ROCK2 (128410175): rho-associated protein kinase 2 isoform X1 [K17388; EC 2.7.11.39]
- ACTR3 (128421830): actin-related protein 3 [K18584]
- ACTR3B (128423832): actin-related protein 3B isoform X1 [K18584]
- SHOC2 (128414237): leucine-rich repeat protein SHOC2 [K19613]
- ANKRD6 (128410335): ankyrin repeat domain-containing protein 6 [K21435]
- USH1C (128415940): harmonin isoform X1 [K21877]
- USH1G (128407459): pre-mRNA splicing regulator USH1G [K21878]
- TMC4 (128399540): transmembrane channel-like protein 4 isoform X1 [K21988]
- TMC7 (128401381): transmembrane channel-like protein 7 [K21988]
- TMC3 (128401397): transmembrane channel-like protein 3 [K21988]
- TMC5 (128401446): transmembrane channel-like protein 5 [K21988]
- TMC8 (128407361): transmembrane channel-like protein 8 [K21988]
- TMC6 (128407363): transmembrane channel-like protein 6 [K21988]
- TMC1 (128423717): transmembrane channel-like protein 1 [K21988]
- TMC2 (128424329): transmembrane channel-like protein 2 [K21988]
- CDH26 (128416528): cadherin-like protein 26 isoform X1 [K22658]
- LIMA1 (128407114): LIM domain and actin-binding protein 1 [K23026]
- EVL (128406358): Ena/VASP-like protein [K23487]
- CTNND2 (128417921): catenin delta-2 [K23491]
- CIB2 (128401663): calcium and integrin-binding family member 2 isoform X1 [K23837]
- 128404963: LHFPL tetraspan subfamily member 5 protein-like [K23893]
- LHFPL4 (128408574): LHFPL tetraspan subfamily member 4 protein isoform X1 [K23893]
- LHFPL6 (128409962): LHFPL tetraspan subfamily member 6 protein [K23893]
- LHFPL5 (128415985): LHFPL tetraspan subfamily member 5 protein [K23893]
- LHFPL3 (128422468): LHFPL tetraspan subfamily member 3 protein [K23893]
- LHFPL2 (128423713): LHFPL tetraspan subfamily member 2 protein [K23893]
- TMIE (128423976): transmembrane inner ear expressed protein [K23907]
- PKP3 (128417415): plakophilin 3 [K28841]
